A KEGG organism pathway
Organism: Jatrophihabitans telluris (Prokaryotes > Bacteria > Actinomycetota > Jatrophihabitans)
Derived from the reference map by orthology, which does not show that the pathway is active here.
Only part of this genome's gene assignments is listed here.

Reaction sequence 1
1. Pyruvate + Thiamin diphosphate => 2-(alpha-Hydroxyethyl)thiamine diphosphate. Pyruvate + Thiamin diphosphate <=> 2-(alpha-Hydroxyethyl)thiamine diphosphate + CO2 (R00014, EC 1.2.4.1). Catalysed by pyruvate dehydrogenase E1 component: aceE (M6D93_13505).
2. 2-(alpha-Hydroxyethyl)thiamine diphosphate + Enzyme N6-(lipoyl)lysine <=> [Dihydrolipoyllysine-residue acetyltransferase] S-acetyldihydrolipoyllysine + Thiamin diphosphate (R03270, EC 1.2.4.1). Catalysed by pyruvate dehydrogenase E1 component: aceE.
3. [Dihydrolipoyllysine-residue acetyltransferase] S-acetyldihydrolipoyllysine <=> Acetyl-CoA + Enzyme N6-(dihydrolipoyl)lysine. Acetyl-CoA + Enzyme N6-(dihydrolipoyl)lysine <=> CoA + [Dihydrolipoyllysine-residue acetyltransferase] S-acetyldihydrolipoyllysine (R02569, EC 2.3.1.12). Catalysed by pyruvate dehydrogenase E2 component (dihydrolipoyllysine-residue acetyltransferase): M6D93_00335.
- Alternative to steps 1-3: Pyruvate => Acetyl-CoA. Pyruvate + CoA + NAD+ <=> Acetyl-CoA + CO2 + NADH + H+ (R00209, EC 1.2.1.104). Catalysed by pyruvate dehydrogenase E1 component: aceE; dihydrolipoyl dehydrogenase: lpdA (M6D93_13310); pyruvate dehydrogenase E2 component (dihydrolipoyllysine-residue acetyltransferase): M6D93_00335. Alternatively: 2 Reduced ferredoxin + Acetyl-CoA + CO2 + 2 H+ <=> 2 Oxidized ferredoxin + Pyruvate + CoA (R01196, EC 1.2.7.11). Catalysed by 2-oxoglutarate/2-oxoacid ferredoxin oxidoreductase subunit alpha: M6D93_17400.
4. Enzyme N6-(dihydrolipoyl)lysine <=> Enzyme N6-(lipoyl)lysine. Enzyme N6-(dihydrolipoyl)lysine + NAD+ <=> Enzyme N6-(lipoyl)lysine + NADH + H+ (R07618, EC 1.8.1.4). Catalysed by dihydrolipoyl dehydrogenase: lpdA.

Reaction sequence 2 (genes listed for only part of it)
1. Oxaloacetate + Acetyl-CoA <=> Citrate. Reaction R00351.
2. Citrate <=> Isocitrate. Citrate <=> cis-Aconitate + H2O (R01325, EC 4.2.1.3). Catalysed by aconitate hydratase A / 2-methylisocitrate dehydratase: acnA (M6D93_09455). Then: Isocitrate <=> cis-Aconitate + H2O (R01900, EC 4.2.1.3). Catalysed by aconitate hydratase A / 2-methylisocitrate dehydratase: acnA. Alternatively: Citrate <=> Isocitrate (R01324, EC 4.2.1.3). Catalysed by aconitate hydratase A / 2-methylisocitrate dehydratase: acnA.
3. Isocitrate => 2-Oxoglutarate. Isocitrate + NADP+ <=> Oxalosuccinate + NADPH + H+ (R01899, EC 1.1.1.42). Catalysed by isocitrate dehydrogenase: M6D93_16245. Then: Oxalosuccinate <=> 2-Oxoglutarate + CO2 (R00268, EC 1.1.1.42). Catalysed by isocitrate dehydrogenase: M6D93_16245. Alternatively: Isocitrate + NADP+ <=> 2-Oxoglutarate + CO2 + NADPH + H+ (R00267, EC 1.1.1.42). Catalysed by isocitrate dehydrogenase: M6D93_16245.

Reaction sequence 3 (genes listed for only part of it)
1. 2-Oxoglutarate + Enzyme N6-(lipoyl)lysine => [Dihydrolipoyllysine-residue succinyltransferase] S-succinyldihydrolipoyllysine. Reaction R00621 then R03316 or R01700.
2. [Dihydrolipoyllysine-residue succinyltransferase] S-succinyldihydrolipoyllysine <=> Succinyl-CoA + Enzyme N6-(dihydrolipoyl)lysine. Reaction R02570.
3. Enzyme N6-(dihydrolipoyl)lysine <=> Enzyme N6-(lipoyl)lysine. Reaction R07618 (lpdA), as in step 4 of reaction sequence 1.
- Alternative to steps 1-2: 2-Oxoglutarate <=> Succinyl-CoA. 2 Reduced ferredoxin + Succinyl-CoA + CO2 + 2 H+ <=> 2 Oxidized ferredoxin + 2-Oxoglutarate + CoA (R01197, EC 1.2.7.11, 1.2.7.3). Catalysed by 2-oxoglutarate/2-oxoacid ferredoxin oxidoreductase subunit alpha: M6D93_17400.
4. Succinyl-CoA <=> Succinate. ATP + Succinate + CoA <=> ADP + Orthophosphate + Succinyl-CoA (R00405, EC 6.2.1.5). Catalysed by succinyl-CoA synthetase alpha subunit: sucD (M6D93_16320); succinyl-CoA synthetase beta subunit: sucC (M6D93_16325).
5. Succinate <=> Fumarate. Quinone + Succinate <=> Hydroquinone + Fumarate (R02164, EC 1.3.5.1). Catalysed by succinate dehydrogenase cytochrome b subunit: M6D93_00410.
6. Fumarate <=> (S)-Malate. Reaction R01082.
7. (S)-Malate => Oxaloacetate. Reaction R00342 or R00361.

Further reactions
- Oxaloacetate => Phosphoenolpyruvate. GTP + Oxaloacetate <=> GDP + Phosphoenolpyruvate + CO2 (R00431, EC 4.1.1.32). Catalysed by phosphoenolpyruvate carboxykinase (GTP): M6D93_19080.
- Oxaloacetate => Phosphoenolpyruvate. ITP + Oxaloacetate <=> IDP + Phosphoenolpyruvate + CO2 (R00726, EC 4.1.1.32). Catalysed by phosphoenolpyruvate carboxykinase (GTP): M6D93_19080.

This pathway is Citrate cycle (TCA cycle) - Jatrophihabitans telluris.
KEGG pathway jtl00020
Class: Metabolism > Carbohydrate metabolism

Modules complete in this genome
- Citrate cycle, first carbon oxidation, oxaloacetate => 2-oxoglutarate (M00010)
- Citrate cycle, second carbon oxidation, 2-oxoglutarate => oxaloacetate (M00011)
- Pyruvate oxidation, pyruvate => acetyl-CoA (M00307)
